Organism: Kocuria palustris PEL. Proteins placed by automatic annotation (unreviewed entries).

Member: assimilatory sulfite reductase (ferredoxin) (EC 1.8.7.1). Genes: C884_02212 (M2XDA6)
  hydrogen sulfide + 6 oxidized [2Fe-2S]-[ferredoxin] + 3 H2O = sulfite + 6 reduced [2Fe-2S]-[ferredoxin] + 7 H(+) [RHEA:23132]

Pathway: nitrate reduction (assimilation) (nitrogen metabolism) in Kocuria palustris PEL.
